Biosynthesis of unsaturated fatty acids - Geodermatophilus obscurus
KEGG pathway gob01040
Organism: Geodermatophilus obscurus (Prokaryotes > Bacteria > Actinomycetota > Geodermatophilus)
Projected from a reference pathway through KEGG orthologs, so not all of it need apply to this organism.
Class: Metabolism > Lipid metabolism

[Reactions]
(6Z,9Z,12Z,15Z,18Z,21Z)-Tetracosahexaenoyl-CoA => (2E,6Z,9Z,12Z,15Z,18Z,21Z)-Tetracosaheptaenoyl-CoA. (6Z,9Z,12Z,15Z,18Z,21Z)-Tetracosahexaenoyl-CoA + Oxygen <=> (2E,6Z,9Z,12Z,15Z,18Z,21Z)-Tetracosaheptaenoyl-CoA + Hydrogen peroxide (R07934, EC 1.3.3.6). Catalysed by acyl-CoA oxidase: Gobs_0304.
(6Z,9Z,12Z,15Z,18Z)-Tetracosapentaenoyl-CoA => (2E,6Z,9Z,12Z,15Z,18Z)-Tetracosahexaenoyl-CoA. (6Z,9Z,12Z,15Z,18Z)-Tetracosapentaenoyl-CoA + Oxygen <=> (2E,6Z,9Z,12Z,15Z,18Z)-Tetracosahexaenoyl-CoA + Hydrogen peroxide (R07950, EC 1.3.3.6). Catalysed by acyl-CoA oxidase: Gobs_0304.
Palmitoyl-CoA => Hexadecanoic acid. Palmitoyl-CoA + H2O <=> CoA + Hexadecanoic acid (R01274, EC 3.1.2.20). Catalysed by acyl-CoA thioesterase II: Gobs_3210.
Stearoyl-CoA => Oleoyl-CoA. Stearoyl-CoA + 2 Ferrocytochrome b5 + Oxygen + 2 H+ <=> Oleoyl-CoA + 2 Ferricytochrome b5 + 2 H2O (R02222, EC 1.14.19.1). Catalysed by stearoyl-CoA desaturase (Delta-9 desaturase): Gobs_0909.
Links Stearoyl-CoA and Oleoyl-CoA. Stearoyl-CoA + NADPH + H+ + Oxygen <=> Oleoyl-CoA + NADP+ + 2 H2O (R12048, EC 1.14.19.-). Catalysed by NADPH-dependent stearoyl-CoA 9-desaturase: Gobs_5061; stearoyl-CoA 9-desaturase NADPH oxidoreductase: Gobs_5060.
Palmitoyl-CoA => Palmitoleoyl-CoA. Palmitoyl-CoA + 2 Ferrocytochrome b5 + Oxygen + 2 H+ <=> Palmitoleoyl-CoA + 2 Ferricytochrome b5 + 2 H2O (R12173, EC 1.14.19.1). Catalysed by stearoyl-CoA desaturase (Delta-9 desaturase): Gobs_0909.
